AGORA2 Achromobacter xylosoxidans ERR2221247: NAD metabolism
Organism: Achromobacter xylosoxidans ERR2221247
20 reactions and 15 genes.

- L-aspartate + H2O + O2 → Hydrogen peroxide + Ammonium + Oxaloacetate in the cytosol. L-aspartate oxidase (EC 1.4.3.16), encoded by ERR2221247.contigs.RAST.CDS.1872.
- L-aspartate + NAD+ → 2 H+ + Iminoaspartate + NADH in the cytosol. L-aspartate oxidase (EC 1.4.3.16), encoded by ERR2221247.contigs.RAST.CDS.6219.
- Dihydroxyacetone phosphate + Iminoaspartate → 2 H2O + phosphate + quinolinate(2-) in the cytosol. quinolinate synthase (EC 4.1.99.-), encoded by ERR2221247.contigs.RAST.CDS.1871.
- 2 H+ + 5-Phospho-alpha-D-ribose 1-diphosphate + quinolinate(2-) → CO2 + Nicotinate D-ribonucleotide + Diphosphate in the cytosol. Nicotinate-Nucleotide Diphosphorylase (Carboxylating) (EC 2.4.2.19), encoded by ERR2221247.contigs.RAST.CDS.1168.
- ATP + H+ + Nicotinate D-ribonucleotide → Deamino-NAD+ + Diphosphate in the cytosol. Nicotinate-Nucleotide Adenylyltransferase (EC 2.7.7.1, 2.7.7.18), encoded by ERR2221247.contigs.RAST.CDS.3248.
- ATP + Deamino-NAD+ + Ammonium → AMP + H+ + NAD+ + Diphosphate in the cytosol. NAD synthase (nh3) (EC 6.3.1.5, 6.3.5.1), encoded by ERR2221247.contigs.RAST.CDS.1310.
- ATP + Deamino-NAD+ + L-glutamine + H2O → AMP + L-glutamate + H+ + NAD+ + Diphosphate in the cytosol. NAD Synthase (Glutamine-Hydrolysing) (EC 6.3.5.1), encoded by ERR2221247.contigs.RAST.CDS.1310.
- 5,6-Dimethylbenzimidazole + Nicotinate D-ribonucleotide → N1-(5-Phospho-alpha-D-ribosyl)-5,6-dimethylbenzimidazole + H+ + Nicotinate in the cytosol. Nicotinate-nucleotide dimethylbenzimidazole phosphoribosyltransferase (EC 2.4.2.21), no gene assigned.
- H+ + Nicotinate + 5-Phospho-alpha-D-ribose 1-diphosphate → Nicotinate D-ribonucleotide + Diphosphate in the cytosol. NAPRTase (EC 2.4.2.11), encoded by ERR2221247.contigs.RAST.CDS.5241.
- H2O + Nicotinate D-ribonucleotide → Nicotinate D-ribonucleoside + phosphate in the cytosol. Nicotinate D-Ribonucleotide Phosphohydrolase (EC 3.1.3.-, 3.1.3.5), encoded by ERR2221247.contigs.RAST.CDS.1848.
- H+ + Nicotinate + alpha-D-Ribose 1-phosphate ⇌ Nicotinate D-ribonucleoside + phosphate in the cytosol. nucleotide phosphatase (EC 2.4.2.1), encoded by ERR2221247.contigs.RAST.CDS.4703.
- L-aspartate + Fumarate → H+ + Iminoaspartate + Succinate in the cytosol. L-aspartate oxidase (EC 1.4.3.16), no gene assigned.
- L-aspartate + O2 → Hydrogen peroxide + H+ + Iminoaspartate in the cytosol. L-aspartate oxidase (EC 1.4.3.16), encoded by ERR2221247.contigs.RAST.CDS.1872.
- L-aspartate + NADP+ → 2 H+ + Iminoaspartate + NADPH in the cytosol. L-aspartate:nad[c]P+ oxidoreductase (deaminating) (EC 1.4.1.21), encoded by ERR2221247.contigs.RAST.CDS.6219.
- ATP + NAD+ → ADP + H+ + NADP+ in the cytosol. NAD Kinase (EC 2.7.1.23), encoded by ERR2221247.contigs.RAST.CDS.5015.
- dTTP + NAD+ → dTDP + H+ + NADP+ in the cytosol. NAD kinase (dTTP) (EC 2.7.1.23), encoded by ERR2221247.contigs.RAST.CDS.5015.
- phosphate + N-Ribosylnicotinamide ⇌ H+ + Nicotinamide + alpha-D-Ribose 1-phosphate in the cytosol. Purine-Nucleoside Phosphorylase (EC 2.4.2.-, 2.4.2.1), encoded by ERR2221247.contigs.RAST.CDS.4703.
- H+ + Nicotinamide + 5-Phospho-alpha-D-ribose 1-diphosphate → NMN + Diphosphate in the cytosol. Nicotinamide Ribotide (NMN) Synthetase (EC 2.4.2.12), encoded by ERR2221247.contigs.RAST.CDS.4658.
- H2O + Nicotinamide → Nicotinate + Ammonium in the cytosol. nicotinamidase (EC 3.5.1.19), encoded by ERR2221247.contigs.RAST.CDS.3320.
- NAD+ + NADPH ⇌ NADH + NADP+ in the cytosol. NAD(P) transhydrogenase (B-specific) (EC 1.6.1.1), encoded by (ERR2221247.contigs.RAST.CDS.5606 or ERR2221247.contigs.RAST.CDS.5605) or ERR2221247.contigs.RAST.CDS.5604.

Genes: ERR2221247.contigs.RAST.CDS.1872, ERR2221247.contigs.RAST.CDS.6219, ERR2221247.contigs.RAST.CDS.5015, ERR2221247.contigs.RAST.CDS.1310, ERR2221247.contigs.RAST.CDS.5241, ERR2221247.contigs.RAST.CDS.4658, ERR2221247.contigs.RAST.CDS.3320, ERR2221247.contigs.RAST.CDS.3248, ERR2221247.contigs.RAST.CDS.1168, ERR2221247.contigs.RAST.CDS.4703, ERR2221247.contigs.RAST.CDS.1848, ERR2221247.contigs.RAST.CDS.1871, ERR2221247.contigs.RAST.CDS.5606, ERR2221247.contigs.RAST.CDS.5605, ERR2221247.contigs.RAST.CDS.5604